EMBL GEMs Pararhodospirillum photometricum DSM 122: NAD Metabolism
Organism: Pararhodospirillum photometricum DSM 122
6 reactions and 3 genes.
The model file names no subsystems; reactions are grouped by the subsystem or pathway that their identifiers have in BiGG, VMH, KEGG or MetaCyc, so a group may be only a fragment of its pathway.

1. Nicotinate-mononucleotide adenylyltransferase, EC 6.3.5.1
   ATP + Deamino-NAD+ + L-Glutamine + H2O => AMP + L-Glutamate + H+ + NAD+ + Diphosphate  (cytosol)
   Genes: WP_041794013.1 or WP_069187547.1

2. Nicotinamide ribonucleotide phosphohydrolase, EC 3.1.3.5
   H2O + NMN => Phosphate + N Ribosylnicotinamide C11H15N2O5  (cytosol)
   Genes: WP_014415687.1

3. Purine nucleoside phosphorylase, EC 2.4.2.1
   Phosphate + N Ribosylnicotinamide C11H15N2O5 <=> H+ + Nicotinamide + Alpha-D-Ribose 1-phosphate  (cytosol)

4. Nucleotide phosphatase, EC 2.4.2.1
   H+ + Nicotinate + Alpha-D-Ribose 1-phosphate => Phosphate + Nicotinate D-ribonucleoside  (cytosol)

5. Nicotinate D-ribonucleotide synthase (ATP), EC 2.7.1.173
   ATP + Nicotinate D-ribonucleoside => ADP + H+ + Nicotinate D-ribonucleotide  (cytosol)

6. 5'-nucleotidase, EC 3.1.3.5
   H2O + Nicotinate D-ribonucleotide => Phosphate + Nicotinate D-ribonucleoside  (cytosol)
   Genes: WP_014415687.1

Genes: WP_041794013.1, WP_069187547.1, WP_014415687.1